One carbon pool by folate - Bacillus weihaiensis
KEGG pathway bwh00670
Organism: Bacillus weihaiensis (Prokaryotes > Bacteria > Bacilli > Bacillus)
The steps and any description are KEGG's general ones. This genome's genes are matched to them by orthology.
Class: Metabolism > Metabolism of cofactors and vitamins

C1-unit interconversion, prokaryotes (module M00140, complete in this genome)
Step 1: Tetrahydrofolate <=> 5,10-Methylenetetrahydrofolate. 5,10-Methylenetetrahydrofolate + Glycine + H2O <=> Tetrahydrofolate + L-Serine (R00945, EC 2.1.2.1). Catalysed by glycine hydroxymethyltransferase: A9C19_00695.
Step 2: 5,10-Methylenetetrahydrofolate <=> 5,10-Methenyltetrahydrofolate. 5,10-Methylenetetrahydrofolate + NADP+ <=> 5,10-Methenyltetrahydrofolate + NADPH (R01220, EC 1.5.1.5). Catalysed by methylenetetrahydrofolate dehydrogenase (NADP+) / methenyltetrahydrofolate cyclohydrolase: A9C19_06665.
Step 3: 5,10-Methenyltetrahydrofolate <=> 10-Formyltetrahydrofolate. 5,10-Methenyltetrahydrofolate + H2O <=> 10-Formyltetrahydrofolate + H+ (R01655, EC 3.5.4.9). Catalysed by methylenetetrahydrofolate dehydrogenase (NADP+) / methenyltetrahydrofolate cyclohydrolase: A9C19_06665.
Step 4: 10-Formyltetrahydrofolate <=> Tetrahydrofolate. Tetrahydrofolate + Formate + ATP <=> ADP + Orthophosphate + 10-Formyltetrahydrofolate (R00943, EC 6.3.4.3). Catalysed by formate--tetrahydrofolate ligase: A9C19_07945.

Further reactions
  5-Methyltetrahydrofolate <=> Tetrahydrofolate. 5-Methyltetrahydrofolate + L-Homocysteine <=> Tetrahydrofolate + L-Methionine (R00946, EC 2.1.1.13). Catalysed by 5-methyltetrahydrofolate--homocysteine methyltransferase: A9C19_15080; methionine synthase / methylenetetrahydrofolate reductase (NADH): A9C19_15075.
  Tetrahydrofolate <=> 5,10-Methylenetetrahydrofolate. [Protein]-S8-aminomethyldihydrolipoyllysine + Tetrahydrofolate <=> Dihydrolipoylprotein + 5,10-Methylenetetrahydrofolate + Ammonia (R04125, EC 2.1.2.10). Catalysed by glycine cleavage system T protein (aminomethyltransferase): A9C19_06460.
  5,10-Methylenetetrahydrofolate <=> Dihydrofolate. dUMP + 5,10-Methylenetetrahydrofolate <=> Dihydrofolate + dTMP (R02101, EC 2.1.1.45). Catalysed by thymidylate synthase: A9C19_08005.
  Dihydrofolate <=> Tetrahydrofolate. Tetrahydrofolate + NAD+ <=> Dihydrofolate + NADH + H+ (R00936, EC 1.5.1.3). Catalysed by dihydrofolate reductase: A9C19_08010.
  Dihydrofolate <=> Tetrahydrofolate. Tetrahydrofolate + NADP+ <=> Dihydrofolate + NADPH + H+ (R00939, EC 1.5.1.3). Catalysed by dihydrofolate reductase: A9C19_08010.
  5,10-Methylenetetrahydrofolate => 5-Methyltetrahydrofolate. 5-Methyltetrahydrofolate + NAD+ <=> 5,10-Methylenetetrahydrofolate + NADH + H+ (R07168, EC 1.5.1.54). Catalysed by methionine synthase / methylenetetrahydrofolate reductase (NADH): A9C19_15075.
  5,10-Methenyltetrahydrofolate => Folinic acid. Folinic acid <=> 5,10-Methenyltetrahydrofolate + H2O (R02300, EC 2.1.2.10). Catalysed by glycine cleavage system T protein (aminomethyltransferase): A9C19_06460.
  Folinic acid => 5,10-Methenyltetrahydrofolate. ATP + Folinic acid + H+ <=> ADP + Orthophosphate + 5,10-Methenyltetrahydrofolate (R02301, EC 6.3.3.2). Catalysed by 5-formyltetrahydrofolate cyclo-ligase: A9C19_17400, A9C19_06270.
  5,10-Methenyltetrahydrofolate => Tetrahydrofolate. 5'-Phosphoribosylglycinamide + 5,10-Methenyltetrahydrofolate + H2O <=> 5'-Phosphoribosyl-N-formylglycinamide + Tetrahydrofolate (R04326, EC 2.1.2.2). Catalysed by phosphoribosylglycinamide formyltransferase 1: A9C19_18090.
  10-Formyltetrahydrofolate => Tetrahydrofolate. 10-Formyltetrahydrofolate + H2O <=> Formate + Tetrahydrofolate (R00944, EC 3.5.1.10). Catalysed by formyltetrahydrofolate deformylase: A9C19_00145.
  10-Formyltetrahydrofolate => Tetrahydrofolate. L-Methionyl-tRNA + 10-Formyltetrahydrofolate <=> Tetrahydrofolate + N-Formylmethionyl-tRNA (R03940, EC 2.1.2.9). Catalysed by methionyl-tRNA formyltransferase: A9C19_11360.
  10-Formyltetrahydrofolate <=> Tetrahydrofolate. 10-Formyltetrahydrofolate + 5'-Phosphoribosylglycinamide <=> Tetrahydrofolate + 5'-Phosphoribosyl-N-formylglycinamide (R04325, EC 2.1.2.2). Catalysed by phosphoribosylglycinamide formyltransferase 1: A9C19_18090.
  10-Formyltetrahydrofolate <=> Tetrahydrofolate. 10-Formyltetrahydrofolate + 1-(5'-Phosphoribosyl)-5-amino-4-imidazolecarboxamide <=> Tetrahydrofolate + 1-(5'-Phosphoribosyl)-5-formamido-4-imidazolecarboxamide (R04560, EC 2.1.2.3). Catalysed by phosphoribosylaminoimidazolecarboxamide formyltransferase / IMP cyclohydrolase: A9C19_18085.
  Folate => Tetrahydrofolate. Tetrahydrofolate + 2 NAD+ <=> Folate + 2 NADH + 2 H+ (R00937, EC 1.5.1.3). Catalysed by dihydrofolate reductase: A9C19_08010.
  Folate => Tetrahydrofolate. Tetrahydrofolate + 2 NADP+ <=> Folate + 2 NADPH + 2 H+ (R00940, EC 1.5.1.3). Catalysed by dihydrofolate reductase: A9C19_08010.
  Folate <=> Dihydrofolate. Dihydrofolate + NAD+ <=> Folate + NADH + H+ (R02235, EC 1.5.1.3). Catalysed by dihydrofolate reductase: A9C19_08010.
  Folate <=> Dihydrofolate. Dihydrofolate + NADP+ <=> Folate + NADPH + H+ (R02236, EC 1.5.1.3). Catalysed by dihydrofolate reductase: A9C19_08010.

Modules complete in this genome
  Tetrahydrofolate biosynthesis, GTP => THF (M00126)
  C1-unit interconversion, prokaryotes (M00140)
  Glycine cleavage system (M00621)
